# Protein homeostasis > protein quality control > cytosolic  Hsp70 chaperone system > nucleotide exchange factor (FES1)

Organism: Daucus carota
Source: MapMan bin assignment (PLAZA 5.0)

Genes assigned to this bin (1):
- DCAR_012112

Identifier: 19.1.5.3
Parent bin: Protein homeostasis > protein quality control > cytosolic  Hsp70 chaperone system
